UDP-alpha-D-glucuronate biosynthesis in Nocardia brasiliensis ATCC 700358

Class: Nucleotide-sugar biosynthesis. Proteins placed by automatic annotation (unreviewed entries).

Sub-pathway: UDP-alpha-D-glucuronate from UDP-alpha-D-glucose
Step 1 of 1: UDP-glucose 6-dehydrogenase (EC 1.1.1.22). Genes: O3I_015705 (K0EU90), O3I_040395 (K0F8G7)
  UDP-alpha-D-glucose + 2 NAD(+) + H2O = UDP-alpha-D-glucuronate + 2 NADH + 3 H(+) [RHEA:23596]
